Organism: Planoprotostelium fungivorum. Proteins placed by automatic annotation (unreviewed entries).

Sub-pathway: AMP from adenine
Step 1 of 1: adenine phosphoribosyltransferase (EC 2.4.2.7). Genes: PROFUN_05877 (A0A2P6NKV6)
  AMP + diphosphate = 5-phospho-alpha-D-ribose 1-diphosphate + adenine [RHEA:16609]

Sub-pathway: AMP from adenosine
Step 1 of 1: adenosine kinase (EC 2.7.1.20). Genes: PROFUN_15201 (A0A2P6MXQ0)
  adenosine + ATP = AMP + ADP + H(+) [RHEA:20824]

Pathway: AMP biosynthesis via salvage pathway (purine metabolism) in Planoprotostelium fungivorum.
